Streptococcus canis C4_M2024/115
================================

Carbohydrate-active enzymes of this genome, by CAZy family (locus or protein name [GenBank protein]).
Taxonomy ID: 1329
Lineage: cellular organisms; Bacteria; Bacillati; Bacillota; Bacilli; Lactobacillales; Streptococcaceae; Streptococcus
Glycoside Hydrolases (GH) in 29 proteins; GlycosylTransferases (GT) in 17 proteins; Polysaccharide Lyases (PL) in 1 proteins; Carbohydrate Esterases (CE) in 2 proteins; Carbohydrate-Binding Modules (CBM) in 7 proteins

GH1 (4): ACQ0P5_01870 (fragment) [XZR23015.1]; ACQ0P5_06315 [XZR22119.1]; ACQ0P5_01875 (fragment) [XZR23016.1]; ACQ0P5_02900 [XZR23203.1]
GH2 (1): ACQ0P5_01925 [XZR23026.1]
GH13 (2): ACQ0P5_01300 (DexB) [XZR23585.1]; ACQ0P5_06455 [XZR22145.1]
GH16 (1): ACQ0P5_01155 [XZR23581.1]
GH18 (1): ACQ0P5_08090 [XZR22436.1]
GH23 (1): ACQ0P5_04490 [XZR23488.1]
GH25 (1): ACQ0P5_06175 [XZR22094.1]
GH32 (1): ACQ0P5_08100 [XZR22438.1]
GH35 (1): ACQ0P5_05890 [XZR22044.1]
GH36 (1): ACQ0P5_01150 [XZR22898.1]
GH38 (2): ACQ0P5_01835 (fragment) [XZR23008.1]; ACQ0P5_01840 (fragment) [XZR23009.1]
GH73 (2): ACQ0P5_07905 [XZR23644.1]; ACQ0P5_05230 [XZR21923.1]
GH77 (1): ACQ0P5_03010 (MalQ) [XZR23224.1]
GH84 (1): ACQ0P5_01865 (fragment) [XZR23014.1]
GH88 (1): ACQ0P5_06045 [XZR22072.1]
GH92 (1): ACQ0P5_01885 [XZR23018.1]
GH125 (1): ACQ0P5_01845 [XZR23010.1]
GH170 (1): ACQ0P5_02905 [XZR23204.1]
GHnc (1): ACQ0P5_09645 [XZR22710.1]
GT2 (4): ACQ0P5_05540 [XZR21981.1]; ACQ0P5_05515 [XZR21976.1]; ACQ0P5_06480 [XZR22150.1]; ACQ0P5_05500 [XZR21973.1]
GT4 (3): ACQ0P5_06445 [XZR22143.1]; ACQ0P5_05545 (Cps2T) [XZR21982.1]; ACQ0P5_06450 [XZR22144.1]
GT5 (1): ACQ0P5_05695 (GlgA) [XZR22008.1]
GT28 (1): ACQ0P5_02280 [XZR23088.1]
GT35 (1): ACQ0P5_03015 (GlgP) [XZR23225.1]
GT51 (3): ACQ0P5_07415 (Pbp1A) [XZR22314.1]; ACQ0P5_00705 (Pbp1B) [XZR22824.1]; ACQ0P5_09075 (Pbp2A) [XZR22611.1]
GT119 (2): ACQ0P5_05815 [XZR22031.1]; ACQ0P5_06145 (FtsW) [XZR22089.1]
GTnc (2): ACQ0P5_05505 [XZR21974.1]; ACQ0P5_05520 [XZR21977.1]
PL12 (1): ACQ0P5_06065 [XZR22076.1]
CE4 (1): ACQ0P5_02715 [XZR23171.1]
CE9 (1): ACQ0P5_07585 (NagA) [XZR22347.1]
CBM40+GH33 (1): ACQ0P5_03300 [XZR23275.1]
CBM41+CBM41+CBM48+GH13 (1): ACQ0P5_01305 [XZR22921.1]
CBM41+CBM48+GH13 (1): ACQ0P5_05715 (PulA) [XZR22012.1]
CBM48+GH13 (1): ACQ0P5_05710 (GlgB) [XZR22011.1]
CBM50 (1): ACQ0P5_06610 [XZR22172.1]